Organism: Quercus lobata
Source: MapMan bin assignment (PLAZA 5.0)

Genes assigned to this bin (1):
- CYTC6A (Cytochrome c)

MapMan bin: Photosynthesis > photophosphorylation > Cytb6/f to PS-I electron carriers > cytochrome hemoprotein (Cytc6a)
Identifier: 1.1.3.2
Parent bin: Photosynthesis > photophosphorylation > Cytb6/f to PS-I electron carriers
